EMBL GEMs Rhodoferax ferrireducens T118 DSM 15236: Membrane Lipid Metabolism
Organism: Rhodoferax ferrireducens T118 DSM 15236
54 reactions and 49 genes.
The model file names no subsystems; reactions are grouped by the subsystem or pathway that their identifiers have in BiGG, VMH, KEGG or MetaCyc, so a group may be only a fragment of its pathway.

- Butanoyl-CoA + Flavin adenine dinucleotide oxidized <-> Crotonoyl-CoA + Flavin adenine dinucleotide reduced in the cytosol. Acyl-CoA dehydrogenase (butanoyl-CoA) (EC 1.3.99.3), encoded by WP_011464252.1 or WP_011464558.1 or WP_011464876.1 or WP_011464877.1 or WP_011465774.1 or WP_011466100.1 or WP_011466423.1.
- (S)-3-Hydroxybutanoyl-CoA <-> Crotonoyl-CoA + H2O in the cytosol. 3-hydroxyacyl-CoA dehydratase (3-hydroxybutanoyl-CoA) (EC 4.2.1.55), encoded by WP_011462604.1 or WP_011462651.1 or WP_011462932.1 or WP_011463309.1 or WP_011463873.1 or WP_011464218.1 or WP_011464671.1 or WP_011464875.1 or WP_011465785.1 or WP_041789987.1.
- Flavin adenine dinucleotide oxidized + Hexanoyl-CoA (n-C6:0CoA) <-> Flavin adenine dinucleotide reduced + Trans-Hex-2-enoyl-CoA in the cytosol. Acyl-CoA dehydrogenase (hexanoyl-CoA) (EC 1.3.99.3), encoded by WP_011464252.1 or WP_011464558.1 or WP_011464876.1 or WP_011464877.1 or WP_011465774.1 or WP_011466100.1 or WP_011466423.1.
- (S)-3-Hydroxyhexanoyl-CoA <-> H2O + Trans-Hex-2-enoyl-CoA in the cytosol. 3-hydroxyacyl-CoA dehydratase (3-hydroxyhexanoyl-CoA) (EC 4.2.1.74), encoded by WP_011462604.1 or WP_011462651.1 or WP_011462932.1 or WP_011463309.1 or WP_011463873.1 or WP_011464218.1 or WP_011464875.1 or WP_011465785.1 or WP_041789987.1.
- Flavin adenine dinucleotide oxidized + Octanoyl-CoA (n-C8:0CoA) <-> Flavin adenine dinucleotide reduced + Trans-Oct-2-enoyl-CoA in the cytosol. Acyl-CoA dehydrogenase (octanoyl-CoA) (EC 1.3.99.3), encoded by WP_011464252.1 or WP_011464558.1 or WP_011464876.1 or WP_011464877.1 or WP_011465774.1 or WP_011466423.1.
- (S)-3-Hydroxyoctanoyl-CoA <-> H2O + Trans-Oct-2-enoyl-CoA in the cytosol. 3-hydroxyacyl-CoA dehydratase (3-hydroxyoctanoyl-CoA) (EC 4.2.1.74), encoded by WP_011462604.1 or WP_011462651.1 or WP_011462932.1 or WP_011463309.1 or WP_011463873.1 or WP_011464218.1 or WP_011464875.1 or WP_011465785.1 or WP_041789987.1.
- Dodecanoyl-CoA (n-C12:0CoA) + Flavin adenine dinucleotide oxidized -> Trans-Dodec-2-enoyl-CoA + Flavin adenine dinucleotide reduced in the cytosol. Acyl-CoA dehydrogenase (dodecanoyl-CoA) (EC 1.3.99.3), encoded by WP_011464252.1 or WP_011464558.1 or WP_011464876.1 or WP_011464877.1 or WP_011465774.1 or WP_011466423.1.
- (S)-3-Hydroxydodecanoyl-CoA <-> Trans-Dodec-2-enoyl-CoA + H2O in the cytosol. 3-hydroxyacyl-CoA dehydratase (3-hydroxydodecanoyl-CoA) (EC 4.2.1.74), encoded by WP_011462604.1 or WP_011462651.1 or WP_011462932.1 or WP_011463309.1 or WP_011463873.1 or WP_011464218.1 or WP_011464875.1 or WP_011465785.1 or WP_041789987.1.
- Flavin adenine dinucleotide oxidized + Tetradecanoyl-CoA (n-C14:0CoA) <-> Flavin adenine dinucleotide reduced + Trans-Tetradec-2-enoyl-CoA in the cytosol. Acyl-CoA dehydrogenase (tetradecanoyl-CoA) (EC 1.3.99.3), encoded by WP_011464252.1 or WP_011464558.1 or WP_011464876.1 or WP_011464877.1 or WP_011465774.1 or WP_011466423.1.
- Tetradecenoyl-CoA (n-C14:1CoA) <-> Trans-Tetradec-2-enoyl-CoA in the cytosol. 3-cis-2-trans-enoyl-CoA isomerase (EC 5.3.3.8), encoded by WP_011462604.1 or WP_011462651.1 or WP_011462932.1 or WP_011463309.1 or WP_011464218.1 or WP_011464875.1 or WP_011465875.1 or WP_041789987.1.
- (S)-3-Hydroxytetradecanoyl-CoA <-> H2O + Trans-Tetradec-2-enoyl-CoA in the cytosol. 3-hydroxyacyl-CoA dehydratase (3-hydroxytetradecanoyl-CoA) (EC 4.2.1.74), encoded by WP_011462604.1 or WP_011462651.1 or WP_011462932.1 or WP_011463309.1 or WP_011463873.1 or WP_011464218.1 or WP_011464875.1 or WP_011465785.1 or WP_041789987.1.
- Flavin adenine dinucleotide oxidized + Stearoyl-CoA (n-C18:0CoA) <-> Flavin adenine dinucleotide reduced + Trans-Octadec-2-enoyl-CoA in the cytosol. Acyl-CoA dehydrogenase (octadecanoyl-CoA), encoded by WP_011464252.1 or WP_011464558.1 or WP_011464876.1 or WP_011464877.1 or WP_011465774.1 or WP_011466423.1.
- Octadecenoyl-CoA (n-C18:1CoA) <-> Trans-Octadec-2-enoyl-CoA in the cytosol. 3-cis-2-trans-enoyl-CoA isomerase (EC 5.3.3.8), encoded by WP_011462604.1 or WP_011462651.1 or WP_011462932.1 or WP_011463309.1 or WP_011464218.1 or WP_011464875.1 or WP_011465875.1 or WP_041789987.1.
- (S)-3-Hydroxyoctadecanoyl-CoA <-> H2O + Trans-Octadec-2-enoyl-CoA in the cytosol. 3-hydroxyacyl-CoA dehydratase (3-hydroxyoctadecanoyl-CoA) (EC 4.2.1.134), encoded by WP_011462604.1 or WP_011462651.1 or WP_011462932.1 or WP_011463309.1 or WP_011464218.1 or WP_011464875.1 or WP_041789987.1.
- Hexadecenoyl-CoA (n-C16:1CoA) <-> Trans-Hexadec-2-enoyl-CoA in the cytosol. 3-cis-2-trans-enoyl-CoA isomerase (EC 5.3.3.8), encoded by WP_011462604.1 or WP_011462651.1 or WP_011462932.1 or WP_011463309.1 or WP_011464218.1 or WP_011464875.1 or WP_011465875.1 or WP_041789987.1.
- Flavin adenine dinucleotide oxidized + Palmitoyl-CoA (n-C16:0CoA) <-> Flavin adenine dinucleotide reduced + Trans-Hexadec-2-enoyl-CoA in the cytosol. Acyl-CoA dehydrogenase (hexadecanoyl-CoA) (EC 1.3.99.3), encoded by WP_011464252.1 or WP_011464558.1 or WP_011464876.1 or WP_011464877.1 or WP_011465774.1 or WP_011466423.1.
- (S)-3-Hydroxyhexadecanoyl-CoA <-> H2O + Trans-Hexadec-2-enoyl-CoA in the cytosol. 3-hydroxyacyl-CoA dehydratase (3-hydroxyhexadecanoyl-CoA) (EC 4.2.1.74), encoded by WP_011462604.1 or WP_011462651.1 or WP_011462932.1 or WP_011463309.1 or WP_011463873.1 or WP_011464218.1 or WP_011464875.1 or WP_011465785.1 or WP_041789987.1.
- 2 Acetyl-CoA <-> Acetoacetyl-CoA + Coenzyme A in the cytosol. Acetyl-CoA C-acetyltransferase (EC 2.3.1.9), encoded by WP_011462556.1 or WP_011463313.1 or WP_011464165.1 or WP_011464563.1 or WP_011464846.1 or WP_011464878.1 or WP_011465031.1 or WP_011465555.1 or WP_011465784.1.
- Acetoacetyl-CoA + H+ + Nicotinamide adenine dinucleotide - reduced <-> (S)-3-Hydroxybutanoyl-CoA + Nicotinamide adenine dinucleotide in the cytosol. 3-hydroxyacyl-CoA dehydrogenase (acetoacetyl-CoA) (EC 1.1.1.35), encoded by WP_011464562.1 or WP_011465785.1 or WP_041789987.1.
- (S)-3-Hydroxybutanoyl-CoA + Nicotinamide adenine dinucleotide -> Acetoacetyl-CoA + H+ + Nicotinamide adenine dinucleotide - reduced in the cytosol. 3-hydroxyacyl-CoA dehydrogenase (acetoacetyl-CoA) (EC 1.1.1.35), encoded by WP_011464496.1 or WP_011464671.1 or WP_011465875.1 or WP_041789987.1.
- Acetoacetyl-CoA + Coenzyme A -> 2 Acetyl-CoA in the cytosol. 3-ketoacyl-CoA thiolase (EC 2.3.1.9), encoded by WP_011463313.1 or WP_011466101.1.
- Acetyl-CoA + Butanoyl-CoA <-> 3-Oxohexanoyl-CoA + Coenzyme A in the cytosol. Acetyl-CoA C-acyltransferase (butanoyl-CoA) (r) (EC 2.3.1.9), encoded by WP_011463313.1 or WP_011464165.1 or WP_011464563.1 or WP_011465031.1 or WP_011465784.1.
- 3-Oxohexanoyl-CoA + H+ + Nicotinamide adenine dinucleotide - reduced <-> (S)-3-Hydroxyhexanoyl-CoA + Nicotinamide adenine dinucleotide in the cytosol. 3-hydroxyacyl-CoA dehydrogenase (3-oxohexanoyl-CoA) (EC 1.1.1.35), encoded by WP_011464562.1 or WP_011465785.1 or WP_041789987.1.
- (S)-3-Hydroxyhexanoyl-CoA + Nicotinamide adenine dinucleotide -> 3-Oxohexanoyl-CoA + H+ + Nicotinamide adenine dinucleotide - reduced in the cytosol. 3-hydroxyacyl-CoA dehydrogenase (3-oxohexanoyl-CoA) (EC 1.1.1.35), encoded by WP_011464496.1 or WP_011465875.1 or WP_041789987.1.
- Acetyl-CoA + Hexanoyl-CoA (n-C6:0CoA) <-> 3-Oxooctanoyl-CoA + Coenzyme A in the cytosol. Acetyl-CoA C-acyltransferase (hexanoyl-CoA) (r) (EC 2.3.1.9), encoded by WP_011463313.1 or WP_011464165.1 or WP_011464563.1 or WP_011465031.1 or WP_011465784.1.
- 3-Oxooctanoyl-CoA + H+ + Nicotinamide adenine dinucleotide - reduced <-> (S)-3-Hydroxyoctanoyl-CoA + Nicotinamide adenine dinucleotide in the cytosol. 3-hydroxyacyl-CoA dehydrogenase (3-oxooctanoyl-CoA) (EC 1.1.1.35), encoded by WP_011464562.1 or WP_011465785.1 or WP_041789987.1.
- (S)-3-Hydroxyoctanoyl-CoA + Nicotinamide adenine dinucleotide -> 3-Oxooctanoyl-CoA + H+ + Nicotinamide adenine dinucleotide - reduced in the cytosol. 3-hydroxyacyl-CoA dehydrogenase (3-oxooctanoyl-CoA) (EC 1.1.1.35), encoded by WP_011464496.1 or WP_011465875.1 or WP_041789987.1.
- Acetyl-CoA + Octanoyl-CoA (n-C8:0CoA) <-> 3-Oxodecanoyl-CoA + Coenzyme A in the cytosol. Acetyl-CoA C-acyltransferase (octanoyl-CoA) (r) (EC 2.3.1.9), encoded by WP_011463313.1 or WP_011464165.1 or WP_011464563.1 or WP_011465031.1 or WP_011465784.1.
- 3-Oxodecanoyl-CoA + H+ + Nicotinamide adenine dinucleotide - reduced <-> (S)-3-Hydroxydecanoyl-CoA + Nicotinamide adenine dinucleotide in the cytosol. 3-hydroxyacyl-CoA dehydrogenase (3-oxodecanoyl-CoA) (EC 1.1.1.35), encoded by WP_011464562.1 or WP_011465785.1 or WP_041789987.1.
- (S)-3-Hydroxydecanoyl-CoA <-> Trans-Dec-2-enoyl-CoA + H2O in the cytosol. 3-hydroxyacyl-CoA dehydratase (3-hydroxydecanoyl-CoA) (EC 4.2.1.74), encoded by WP_011462604.1 or WP_011462651.1 or WP_011462932.1 or WP_011463309.1 or WP_011463873.1 or WP_011464218.1 or WP_011464875.1 or WP_011465785.1 or WP_041789987.1.
- Decanoyl-CoA (n-C10:0CoA) + Flavin adenine dinucleotide oxidized <-> Trans-Dec-2-enoyl-CoA + Flavin adenine dinucleotide reduced in the cytosol. Acyl-CoA dehydrogenase (decanoyl-CoA) (EC 1.3.99.3), encoded by WP_011464252.1 or WP_011464558.1 or WP_011464876.1 or WP_011464877.1 or WP_011465774.1 or WP_011466423.1.
- (S)-3-Hydroxydecanoyl-CoA + Nicotinamide adenine dinucleotide -> 3-Oxodecanoyl-CoA + H+ + Nicotinamide adenine dinucleotide - reduced in the cytosol. 3-hydroxyacyl-CoA dehydrogenase (3-oxodecanoyl-CoA) (EC 1.1.1.35), encoded by WP_011464496.1 or WP_011465875.1 or WP_041789987.1.
- Acetyl-CoA + Dodecanoyl-CoA (n-C12:0CoA) <-> 3-Oxotetradecanoyl-CoA + Coenzyme A in the cytosol. Acetyl-CoA C-acyltransferase (dodecanoyl-CoA) (r) (EC 2.3.1.9), encoded by WP_011463313.1 or WP_011464165.1 or WP_011464563.1 or WP_011465031.1 or WP_011465784.1.
- 3-Oxotetradecanoyl-CoA + H+ + Nicotinamide adenine dinucleotide - reduced <-> (S)-3-Hydroxytetradecanoyl-CoA + Nicotinamide adenine dinucleotide in the cytosol. 3-hydroxyacyl-CoA dehydrogenase (3-oxotetradecanoyl-CoA) (EC 1.1.1.35), encoded by WP_011464562.1 or WP_011465785.1 or WP_041789987.1.
- (S)-3-Hydroxytetradecanoyl-CoA + Nicotinamide adenine dinucleotide -> 3-Oxotetradecanoyl-CoA + H+ + Nicotinamide adenine dinucleotide - reduced in the cytosol. 3-hydroxyacyl-CoA dehydrogenase (3-oxotetradecanoyl-CoA) (EC 1.1.1.35), encoded by WP_011464496.1 or WP_011465875.1 or WP_041789987.1.
- Acetyl-CoA + Tetradecanoyl-CoA (n-C14:0CoA) <-> 3-Oxohexadecanoyl-CoA + Coenzyme A in the cytosol. Acetyl-CoA C-acyltransferase (tetradecanoyl-CoA) (r) (EC 2.3.1.9), encoded by WP_011463313.1 or WP_011464165.1 or WP_011464563.1 or WP_011465031.1 or WP_011465784.1.
- 3-Oxohexadecanoyl-CoA + H+ + Nicotinamide adenine dinucleotide - reduced <-> (S)-3-Hydroxyhexadecanoyl-CoA + Nicotinamide adenine dinucleotide in the cytosol. 3-hydroxyacyl-CoA dehydrogenase (3-oxohexadecanoyl-CoA) (EC 1.1.1.35), encoded by WP_011464562.1 or WP_011465785.1 or WP_041789987.1.
- (S)-3-Hydroxyhexadecanoyl-CoA + Nicotinamide adenine dinucleotide -> 3-Oxohexadecanoyl-CoA + H+ + Nicotinamide adenine dinucleotide - reduced in the cytosol. 3-hydroxyacyl-CoA dehydrogenase (3-oxohexadecanoyl-CoA) (EC 1.1.1.35), encoded by WP_011464496.1 or WP_011465875.1 or WP_041789987.1.
- 3-Oxooctadecanoyl-CoA + Coenzyme A <-> Acetyl-CoA + Palmitoyl-CoA (n-C16:0CoA) in the cytosol. Acetyl-CoA acyltransferase (hexadecanoyl-CoA), (r), encoded by WP_011463313.1 or WP_011464165.1 or WP_011464563.1 or WP_011465031.1.
- Acetyl-CoA + ATP + Bicarbonate -> ADP + H+ + Malonyl-CoA + Phosphate in the cytosol. Acetyl-CoA carboxylase (EC 6.4.1.2), encoded by WP_011463653.1 and WP_011464083.1 and WP_011465624.1 and WP_011465625.1.
- Acyl carrier protein + Malonyl-CoA <-> Coenzyme A + Malonyl-[acyl-carrier protein] in the cytosol. Malonyl-CoA-ACP transacylase (EC 2.3.1.86), encoded by WP_011464028.1 or WP_011464143.1 or (WP_011464028.1 and WP_011464030.1).
- Acetoacetyl-ACP + 14 H+ + 4 Malonyl-[acyl-carrier protein] + 10 Nicotinamide adenine dinucleotide phosphate - reduced -> 4 Acyl carrier protein + 4 CO2 + Dodecanoyl-ACP (n-C12:0ACP) + 5 H2O + 10 Nicotinamide adenine dinucleotide phosphate in the cytosol. Fatty acid biosynthesis (n-C12:0), encoded by WP_011464029.1 and WP_011464031.1 and WP_011464419.1 and WP_041790528.1.
- Acyl carrier protein + Acetyl-CoA <-> Acetyl-ACP + Coenzyme A in the cytosol. Acetyl-CoA ACP transacylase (EC 2.3.1.86), encoded by WP_011464027.1 or WP_011464031.1 or WP_011465048.1 or WP_011466237.1 or WP_011466244.1 or (WP_011464027.1 and WP_011464030.1).
- Acetyl-ACP + H+ + Malonyl-[acyl-carrier protein] -> Acyl carrier protein + Acetoacetyl-ACP + CO2 in the cytosol. Beta-ketoacyl-ACP synthase (EC 2.3.1.86), encoded by WP_011464027.1 or WP_011464031.1 or WP_011466237.1 or WP_011466244.1 or WP_011466261.1.
- Acetoacetyl-ACP + 17 H+ + 5 Malonyl-[acyl-carrier protein] + 12 Nicotinamide adenine dinucleotide phosphate - reduced -> 5 Acyl carrier protein + 5 CO2 + 6 H2O + Myristoyl-ACP (n-C14:0ACP) + 12 Nicotinamide adenine dinucleotide phosphate in the cytosol. Fatty acid biosynthesis (n-C14:0), encoded by WP_011464029.1 and WP_011464031.1 and WP_011464419.1 and WP_041790528.1.
- Acetoacetyl-ACP + 20 H+ + 6 Malonyl-[acyl-carrier protein] + 14 Nicotinamide adenine dinucleotide phosphate - reduced -> 6 Acyl carrier protein + 6 CO2 + 7 H2O + 14 Nicotinamide adenine dinucleotide phosphate + Palmitoyl-ACP (n-C16:0ACP) in the cytosol. Fatty acid biosynthesis (n-C16:0), encoded by WP_011464029.1 and WP_011464031.1 and WP_011464419.1 and WP_041790528.1.
- Dodecanoyl-ACP (n-C12:0ACP) + 2 H+ + Malonyl-[acyl-carrier protein] + Nicotinamide adenine dinucleotide phosphate - reduced -> (R)-3-Hydroxytetradecanoyl-[acyl-carrier protein] + Acyl carrier protein + CO2 + Nicotinamide adenine dinucleotide phosphate in the cytosol. 3-hydroxy-myristoyl-ACP synthesis, encoded by WP_011464029.1 and WP_011464031.1.
- Acetyl-CoA + H+ + Malonyl-[acyl-carrier protein] -> Acetoacetyl-ACP + CO2 + Coenzyme A in the cytosol. Beta-ketoacyl-ACP synthase (2) (EC 2.3.1.180), encoded by WP_011464027.1 or WP_011464031.1 or WP_011465048.1 or WP_011466234.1 or WP_011466237.1 or WP_011466244.1.
- H+ + Malonyl-[acyl-carrier protein] -> Acetyl-ACP + CO2 in the cytosol. Malonyl-ACP decarboxylase (EC 4.1.1.87), encoded by WP_011464027.1 or WP_011464031.1 or WP_011466244.1 or WP_011466261.1 or (WP_011464139.1 and WP_011464140.1).
- 3-Oxododecanoyl-CoA + Coenzyme A -> Acetyl-CoA + Decanoyl-CoA (n-C10:0CoA) in the cytosol. Acetyl-CoA C-acyltransferase (decanoyl-CoA) (r) (EC 2.3.1.9), encoded by WP_011463313.1 or WP_011464165.1 or WP_011464563.1 or WP_011465031.1 or WP_011465784.1.
- 3-Oxododecanoyl-CoA + H+ + Nicotinamide adenine dinucleotide - reduced <-> (S)-3-Hydroxydodecanoyl-CoA + Nicotinamide adenine dinucleotide in the cytosol. 3-hydroxyacyl-CoA dehydrogenase (3-oxododecanoyl-CoA) (EC 1.1.1.35), encoded by WP_011464562.1 or WP_011465785.1 or WP_041789987.1.
- (S)-3-Hydroxydodecanoyl-CoA + Nicotinamide adenine dinucleotide -> 3-Oxododecanoyl-CoA + H+ + Nicotinamide adenine dinucleotide - reduced in the cytosol. 3-hydroxyacyl-CoA dehydrogenase (3-oxododecanoyl-CoA) (EC 1.1.1.35), encoded by WP_011464496.1 or WP_011465875.1 or WP_041789987.1.
- 3-Oxooctadecanoyl-CoA + H+ + Nicotinamide adenine dinucleotide - reduced <-> (S)-3-Hydroxyoctadecanoyl-CoA + Nicotinamide adenine dinucleotide in the cytosol. 3-hydroxyacyl-CoA dehydrogenase (3-oxooctadecanoyl-CoA), peroxisomal (EC 1.1.1.35), encoded by WP_011464562.1 or WP_041789987.1.
- (S)-3-Hydroxyoctadecanoyl-CoA + Nicotinamide adenine dinucleotide -> 3-Oxooctadecanoyl-CoA + H+ + Nicotinamide adenine dinucleotide - reduced in the cytosol. 3-hydroxyacyl-CoA dehydrogenase (3-oxooctadecanoyl-CoA) (EC 1.1.1.35), encoded by WP_011465875.1 or WP_041789987.1.